UMP biosynthesis via de novo pathway in Aerococcus viridans

Class: Pyrimidine metabolism. Proteins placed by automatic annotation (unreviewed entries).

Sub-pathway: (S)-dihydroorotate from bicarbonate
Step 2 of 3: aspartate carbamoyltransferase (EC 2.1.3.2). Genes: pyrB (CJ191_07445, A0A2N6UCH9)
  carbamoyl phosphate + L-aspartate = N-carbamoyl-L-aspartate + phosphate + H(+) [RHEA:20013]
Step 3 of 3: dihydroorotase (EC 3.5.2.3). Genes: pyrC (CJ191_07440, A0A2N6UCI4)
  (S)-dihydroorotate + H2O = N-carbamoyl-L-aspartate + H(+) [RHEA:24296]

Sub-pathway: UMP from orotate
Step 1 of 2: orotate phosphoribosyltransferase (EC 2.4.2.10). Genes: pyrE (CJ191_04370, A0A2N6UE94)
  orotidine 5'-phosphate + diphosphate = orotate + 5-phospho-alpha-D-ribose 1-diphosphate [RHEA:10380]
Step 2 of 2: orotidine-5'-phosphate decarboxylase (EC 4.1.1.23). Genes: pyrF (CJ191_04375, A0A2N6UE78)
  orotidine 5'-phosphate + H(+) = UMP + CO2 [RHEA:11596]

Not placed at a step:
Member: dihydroorotate oxidase (fumarate) (EC 1.3.98.1). Genes: pyrD (CJ191_07435, A0A2N6UCI6)
  (S)-dihydroorotate + fumarate = orotate + succinate [RHEA:30059]
  (S)-dihydroorotate + A = orotate + AH2 [RHEA:18073]
